A KEGG organism pathway
Organism: Desulfitobacterium metallireducens (Prokaryotes > Bacteria > Clostridia > Desulfitobacterium)
Genes are placed on KEGG's reference pathway by orthology. The organism may not use every step.

[Reaction sequence 1]
Step 1: Chorismate => Anthranilate. Chorismate + Ammonia <=> Anthranilate + Pyruvate + H2O (R00985, EC 4.1.3.27). Catalysed by anthranilate synthase component I: DESME_13640; anthranilate synthase component II: DESME_13645. Alternatively: Chorismate + L-Glutamine <=> Anthranilate + Pyruvate + L-Glutamate (R00986, EC 4.1.3.27). Catalysed by anthranilate synthase component I: DESME_13640; anthranilate synthase component II: DESME_13645.
Step 2: Anthranilate <=> N-(5-Phospho-D-ribosyl)anthranilate. N-(5-Phospho-D-ribosyl)anthranilate + Diphosphate <=> Anthranilate + 5-Phospho-alpha-D-ribose 1-diphosphate (R01073, EC 2.4.2.18). Catalysed by anthranilate phosphoribosyltransferase: trpD (DESME_13635).
Step 3: N-(5-Phospho-D-ribosyl)anthranilate <=> 1-(2-Carboxyphenylamino)-1-deoxy-D-ribulose 5-phosphate (R03509, EC 5.3.1.24). Catalysed by phosphoribosylanthranilate isomerase: DESME_13630.
Step 4: 1-(2-Carboxyphenylamino)-1-deoxy-D-ribulose 5-phosphate <=> Indoleglycerol phosphate. 1-(2-Carboxyphenylamino)-1-deoxy-D-ribulose 5-phosphate <=> Indoleglycerol phosphate + CO2 + H2O (R03508, EC 4.1.1.48). Catalysed by indole-3-glycerol phosphate synthase: DESME_13625.
Step 5: Indoleglycerol phosphate <=> L-Tryptophan. L-Serine + Indoleglycerol phosphate <=> L-Tryptophan + D-Glyceraldehyde 3-phosphate + H2O (R02722, EC 4.2.1.20). Catalysed by tryptophan synthase alpha chain: DESME_07805; tryptophan synthase beta chain: DESME_07810.

[Reaction sequence 2 (genes listed for only part of it)]
Step 1: Phosphoenolpyruvate + D-Erythrose 4-phosphate => 2-Dehydro-3-deoxy-D-arabino-heptonate 7-phosphate. Phosphoenolpyruvate + D-Erythrose 4-phosphate + H2O <=> 2-Dehydro-3-deoxy-D-arabino-heptonate 7-phosphate + Orthophosphate (R01826, EC 2.5.1.54). Catalysed by 3-deoxy-7-phosphoheptulonate synthase: DESME_05080; 3-deoxy-7-phosphoheptulonate synthase: DESME_03485, DESME_09835.
Step 2: 2-Dehydro-3-deoxy-D-arabino-heptonate 7-phosphate => 3-Dehydroquinate. 2-Dehydro-3-deoxy-D-arabino-heptonate 7-phosphate <=> 3-Dehydroquinate + Orthophosphate (R03083, EC 4.2.3.4). Catalysed by 3-dehydroquinate synthase: DESME_10570.
Step 3: 3-Dehydroquinate <=> 3-Dehydroshikimate. 3-Dehydroquinate <=> 3-Dehydroshikimate + H2O (R03084, EC 4.2.1.10). Catalysed by 3-dehydroquinate dehydratase I: DESME_02900.
Step 4: 3-Dehydroshikimate <=> Shikimate. Reaction R02413. No gene is listed for this step.
Step 5: Shikimate => Shikimate 3-phosphate. ATP + Shikimate <=> ADP + Shikimate 3-phosphate (R02412, EC 2.7.1.71). Catalysed by shikimate kinase: DESME_10575.
Step 6: Shikimate 3-phosphate <=> 5-O-(1-Carboxyvinyl)-3-phosphoshikimate. Phosphoenolpyruvate + Shikimate 3-phosphate <=> Orthophosphate + 5-O-(1-Carboxyvinyl)-3-phosphoshikimate (R03460, EC 2.5.1.19). Catalysed by 3-phosphoshikimate 1-carboxyvinyltransferase: DESME_09825.
Step 7: 5-O-(1-Carboxyvinyl)-3-phosphoshikimate => Chorismate. 5-O-(1-Carboxyvinyl)-3-phosphoshikimate <=> Chorismate + Orthophosphate (R01714, EC 4.2.3.5). Catalysed by chorismate synthase: DESME_10580.

[Reaction sequence 3]
Step 1: Chorismate <=> Prephenate (R01715, EC 5.4.99.5). Catalysed by chorismate mutase: DESME_09840; chorismate mutase: DESME_09755.
Step 2: Prephenate => Phenylpyruvate. Prephenate <=> Phenylpyruvate + H2O + CO2 (R01373, EC 4.2.1.51). Catalysed by prephenate dehydratase: DESME_06245.
Step 3: Phenylpyruvate <=> L-Phenylalanine. L-Phenylalanine + 2-Oxoglutarate <=> Phenylpyruvate + L-Glutamate (R00694, EC 2.6.1.1, 2.6.1.9). Catalysed by histidinol-phosphate aminotransferase: DESME_14750; aspartate aminotransferase: DESME_05035.

[Reaction sequence 4]
Step 1: Chorismate <=> Prephenate. Reaction R01715 (DESME_09840, DESME_09755), as in step 1 of reaction sequence 3.
Step 2: Prephenate <=> 3-(4-Hydroxyphenyl)pyruvate. Prephenate + NAD+ <=> 3-(4-Hydroxyphenyl)pyruvate + CO2 + NADH + H+ (R01728, EC 1.3.1.12). Catalysed by prephenate dehydrogenase: DESME_09830.
Step 3: 3-(4-Hydroxyphenyl)pyruvate <=> L-Tyrosine. L-Tyrosine + 2-Oxoglutarate <=> 3-(4-Hydroxyphenyl)pyruvate + L-Glutamate (R00734, EC 2.6.1.1, 2.6.1.9). Catalysed by histidinol-phosphate aminotransferase: DESME_14750; aspartate aminotransferase: DESME_05035.

[Further reactions]
* L-Arogenate => L-Phenylalanine. L-Arogenate <=> L-Phenylalanine + H2O + CO2 (R00691, EC 4.2.1.51). Catalysed by prephenate dehydratase: DESME_06245.
* Indoleglycerol phosphate <=> Indole. Indoleglycerol phosphate <=> Indole + D-Glyceraldehyde 3-phosphate (R02340, EC 4.2.1.20). Catalysed by tryptophan synthase alpha chain: DESME_07805; tryptophan synthase beta chain: DESME_07810.
* Indole => L-Tryptophan. L-Serine + Indole <=> L-Tryptophan + H2O (R00674, EC 4.2.1.20). Catalysed by tryptophan synthase alpha chain: DESME_07805; tryptophan synthase beta chain: DESME_07810.

[Compounds on the reference map, across all species]
Phosphoenolpyruvate; L-Tryptophan; L-Phenylalanine; L-Tyrosine; Anthranilate; 5-Phospho-alpha-D-ribose 1-diphosphate; Phenylpyruvate; 3,4-Dihydroxybenzoate; Chorismate; Prephenate; D-Erythrose 4-phosphate; Quinate; D-Fructose 1,6-bisphosphate; L-Aspartate 4-semialdehyde; Indole; Shikimate; 3-Hydroxybenzoate; L-Arogenate; 3-Dehydroquinate; D-Fructose 1-phosphate; 3-(4-Hydroxyphenyl)pyruvate; 5-O-(1-Carboxyvinyl)-3-phosphoshikimate; 1-(2-Carboxyphenylamino)-1-deoxy-D-ribulose 5-phosphate; 3-Dehydroshikimate; Shikimate 3-phosphate; Indoleglycerol phosphate; N-(5-Phospho-D-ribosyl)anthranilate; 2-Dehydro-3-deoxy-D-arabino-heptonate 7-phosphate; 6-Deoxy-5-ketofructose 1-phosphate; 2-Amino-3,7-dideoxy-D-threo-hept-6-ulosonic acid; L-Homophenylalanine; 2-Oxo-4-phenylbutyric acid; 2-Benzylmalic acid; 3-Benzylmalic acid; (4R,5R)-4,5-Dihydroxycyclohexa-1(6),2-diene-1-carboxylate

Name of this pathway: Phenylalanine, tyrosine and tryptophan biosynthesis - Desulfitobacterium metallireducens
KEGG pathway dmt00400
Class: Metabolism > Amino acid metabolism

[Modules complete in this genome]
* Tryptophan biosynthesis, chorismate => tryptophan (M00023)

[Related pathways]
* Glycolysis / Gluconeogenesis; Pentose phosphate pathway; Ubiquinone and other terpenoid-quinone biosynthesis; Tyrosine metabolism; Phenylalanine metabolism; Benzoate degradation; Tryptophan metabolism; Carbon fixation by Calvin cycle; Folate biosynthesis
